Organism: Aminobacterium colombiense DSM 12261, genome GCF_000025885.1 (Synergistota); 1 of 37 orthologous groups of one pathway present.

- MltE, Lytic murein transglycosylase or regulatory protein (may contain LysM/invasin domain), includes type III secretion system proteins IagB/IpgF/YsaH (COG0741): AMICO_RS01790 (WP_013047762.1, 221 aa), AMICO_RS01850 (WP_013047775.1, 655 aa), AMICO_RS09735 (WP_013047518.1, 241 aa)
Not found in this genome: FlgN (COG3418), LcrH (COG6021), LcrQ (COG6030), SctA (COG6009), SctB (COG6010), SctD (COG6011), SctE (COG5613), SctF (COG6012), SctG (COG3126), SctI (COG6013), SctJ (COG4669), SctK (COG6014), SctL (COG1317), SctN (COG1157), SctO (COG6015), SctP (COG6016), SctQ (COG1886), SctR (COG4790), SctS (COG4794), SctT (COG4791), SctU (COG4792), SctV (COG4789), SctW (COG6017), SycN (COG6023), TyeA (COG6024), YlqH (COG2257), YopE (COG6025), YopH (COG5599), YopM (COG4886), YopP (COG6026), YopR (COG6028), YopT (COG6029), YscB (COG6020), YscE (COG6019), YscG (COG6018), YscX (COG6022)

Pathway or system: Type III secretion system.
